Organism: Lacrimispora algidixylanolytica. Proteins placed by automatic annotation (unreviewed entries).

Sub-pathway: GMP from XMP (L-Gln route)
Step 1 of 1: GMP synthase (glutamine-hydrolyzing) (EC 6.3.5.2). Genes: guaA (BET01_07300, A0A419SYV1)
  XMP + L-glutamine + ATP + H2O = GMP + L-glutamate + AMP + diphosphate + 2 H(+) [RHEA:11680]

Pathway: GMP biosynthesis (purine metabolism) in Lacrimispora algidixylanolytica.
